XMP biosynthesis via de novo pathway in Maridesulfovibrio gilichinskyi

Class: Purine metabolism. Proteins placed by automatic annotation (unreviewed entries).

Sub-pathway: XMP from IMP
Step 1 of 1: IMP dehydrogenase (EC 1.1.1.205). Genes: guaB (SAMN06295933_3275, A0A1X7ERU2)
  IMP + NAD(+) + H2O = XMP + NADH + H(+) [RHEA:11708]
